# Novobiocin biosynthesis - Hyperoodon ampullatus (northern bottlenose whale)
KEGG pathway hamp00401
Organism: Hyperoodon ampullatus (northern bottlenose whale)
Genes are placed on KEGG's reference pathway by orthology. The organism may not use every step.
Only part of this genome's gene assignments is listed here.
Class: Metabolism > Biosynthesis of other secondary metabolites

Reactions:
L-Tyrosine <=> 3-(4-Hydroxyphenyl)pyruvate. L-Tyrosine + 2-Oxoglutarate <=> 3-(4-Hydroxyphenyl)pyruvate + L-Glutamate (R00734, EC 2.6.1.5). Catalysed by tyrosine aminotransferase: TAT (307066597).
